proanthocyanidins biosynthesis from flavanols

Organism: Zostera marina
Source: ZmarinaCyc enzyme list, placed on PMN pathways by enzyme name (computationally predicted pathway/genome database)

Reactions in order:
1. a (2R,3S,4S)-leucoanthocyanidin + 2-oxoglutarate + dioxygen => a (4S)- 2,3-dehydroflavan-3,4-diol + succinate + CO2 + H2O (EC 1.14.20.4; RXN-18348)
   enzyme: Anthocyanidin synthase, encoded by Zosma02g06370, Zosma04g04640
2. a (4S)- 2,3-dehydroflavan-3,4-diol + H+ => an anthocyanidin with a 3-hydroxy group + H2O (RXN-18349; spontaneous)
3. an anthocyanidin with a 3-hydroxy group + 2 NAD(P)H + H+ => a (2R,3R)-flavan-3-ol + 2 NAD(P)+ (EC 1.3.1.77; RXN-10693)
   no enzyme is linked to this step in the database
4. a (2R,3R)-flavan-3-ol + UDP-α-D-glucose => a (2R,3R)-flavan-3-ol-3'-O-glucoside + UDP + H+ (EC 2.4.1; RXN-17698)
   no enzyme is linked to this step in the database
5. a (2R,3S,4S)-leucoanthocyanidin + NADPH + H+ => a (2R,3S)-flavan-3-ol + NADP+ + H2O (EC 1.17.1.3; RXN-10692)
   no enzyme is linked to this step in the database
6. a (2R,3S)-flavan-3-ol + UDP-α-D-glucose => a (2R,3S)-flavan-3-ol-3'-O-glucoside + UDP + H+ (EC 2.4.1; RXN-17699)
   no enzyme is linked to this step in the database
7. a (2R,3R)-flavan-3-ol-3'-O-glucoside + a (2R,3S)-flavan-3-ol-3'-O-glucoside + dioxygen => a proanthocyanidin + 2 H2O + 2 β-D-glucopyranose (RXN-10691)
   no enzyme is linked to this step in the database
   follows step 4

Genes (2): Zosma02g06370, Zosma04g04640

Identifier: PWY-641
Pathway class: Proanthocyanidin Biosynthesis
Linked pathways: an anthocyanidin -> anthocyanin biosynthesis; (2R,3S,4S)-leucocyanidin -> leucopelargonidin and leucocyanidin biosynthesis; (2R,3S,4S)-leucopelargonidin -> leucopelargonidin and leucocyanidin biosynthesis
Evidence in the reference record: experimental
References: PMID 12376625, 12368498, 11549766, 11283341

Summary (from the reference record of this pathway):
Proanthocyanin biosynthesis occurs in Arabidopsis mainly in the seed coat. Proanthocyanidin is a condensed tannin, or polymeric flavonol.
